Protoporphyrin-IX biosynthesis in Toxostoma redivivum

Class: Porphyrin-containing compound metabolism. Proteins placed by automatic annotation (unreviewed entries).

Sub-pathway: 5-aminolevulinate from glycine
Step 1 of 1: 5-aminolevulinate synthase (EC 2.3.1.37). Genes: Alas1 (TOXRED_R11025, A0A7K5IE63)
  succinyl-CoA + glycine + H(+) = 5-aminolevulinate + CO2 + CoA [RHEA:12921]

Sub-pathway: coproporphyrinogen-III from 5-aminolevulinate
Step 1 of 4: porphobilinogen synthase (EC 4.2.1.24). Genes: Alad (TOXRED_R10063, A0A7K5IZ10)
  2 5-aminolevulinate = porphobilinogen + 2 H2O + H(+) [RHEA:24064]
Step 2 of 4: hydroxymethylbilane synthase (EC 2.5.1.61). Genes: Hmbs (TOXRED_R11701, A0A7K5IY46)
  4 porphobilinogen + H2O = hydroxymethylbilane + 4 NH4(+) [RHEA:13185]
Step 3 of 4: uroporphyrinogen-III synthase (EC 4.2.1.75). Genes: Uros (TOXRED_R08328, A0A7K5IP96)
  hydroxymethylbilane = uroporphyrinogen III + H2O [RHEA:18965]
Step 4 of 4: uroporphyrinogen decarboxylase (EC 4.1.1.37). Genes: Urod (TOXRED_R12159, A0A7K5IHQ7)
  uroporphyrinogen III + 4 H(+) = coproporphyrinogen III + 4 CO2 [RHEA:19865]
  uroporphyrinogen I + 4 H(+) = coproporphyrinogen I + 4 CO2 [RHEA:31239]

Sub-pathway: protoporphyrinogen-IX from coproporphyrinogen-III (O2 route)
Step 1 of 1: coproporphyrinogen oxidase (EC 1.3.3.3). Genes: Cpox (TOXRED_R01230, A0A7K5J8T4)
  coproporphyrinogen III + O2 + 2 H(+) = protoporphyrinogen IX + 2 CO2 + 2 H2O [RHEA:18257]
